Organism: Glycine max
Source: MapMan bin assignment (PLAZA 5.0)

Genes assigned to this bin (3):
- LOC100787948 (protein FAF-like, chloroplastic)
- LOC100790085 (protein FAF-like, chloroplastic)
- LOC112998576 (protein FAF-like, chloroplastic)

MapMan bin: Phytohormone action > abscisic acid > perception and signalling > receptor activities > regulatory phosphatase positive regulator (EAR1)
Identifier: 11.1.2.1.3
Parent bin: Phytohormone action > abscisic acid > perception and signalling > receptor activities
